A KEGG organism pathway
Organism: Erwinia amylovora ATCC 49946 (Prokaryotes > Bacteria > Enterobacteria > Erwinia)
Derived from the reference map by orthology, which does not show that the pathway is active here.

Reaction sequence 1
1) Pyruvate => (S)-2-Acetolactate. (S)-2-Acetolactate + CO2 <=> 2 Pyruvate (R00226, EC 2.2.1.6). Catalysed by acetolactate synthase I/II/III large subunit: budB (EAM_0013), ilvG (EAM_0151), ilvI (EAM_0685); acetolactate synthase I/III small subunit: ilvH (EAM_0686); acetolactate synthase II small subunit: ilvM (EAM_0152).
2) (S)-2-Acetolactate <=> 3-Hydroxy-3-methyl-2-oxobutanoic acid (R05071, EC 1.1.1.86). Catalysed by ketol-acid reductoisomerase: ilvC (EAM_0157).
3) 3-Hydroxy-3-methyl-2-oxobutanoic acid <=> (R)-2,3-Dihydroxy-3-methylbutanoate. (R)-2,3-Dihydroxy-3-methylbutanoate + NADP+ <=> 3-Hydroxy-3-methyl-2-oxobutanoic acid + NADPH + H+ (R04440, EC 1.1.1.86). Catalysed by ketol-acid reductoisomerase: ilvC.
- Alternative to steps 2-3: (S)-2-Acetolactate => (R)-2,3-Dihydroxy-3-methylbutanoate. (R)-2,3-Dihydroxy-3-methylbutanoate + NADP+ <=> (S)-2-Acetolactate + NADPH + H+ (R04439, EC 1.1.1.86). Catalysed by ketol-acid reductoisomerase: ilvC.
4) (R)-2,3-Dihydroxy-3-methylbutanoate => 3-Methyl-2-oxobutanoic acid. (R)-2,3-Dihydroxy-3-methylbutanoate <=> 3-Methyl-2-oxobutanoic acid + H2O (R04441, EC 4.2.1.9). Catalysed by dihydroxy-acid dehydratase: ilvD (EAM_0154).
5) 3-Methyl-2-oxobutanoic acid => L-Valine. L-Valine + 2-Oxoglutarate <=> 3-Methyl-2-oxobutanoic acid + L-Glutamate (R01214, EC 2.6.1.42). Catalysed by branched-chain amino acid aminotransferase: ilvE (EAM_0153), EAM_2126.
6) New starting compound: 2-Oxobutanoate => (S)-2-Aceto-2-hydroxybutanoate. Pyruvate + 2-Oxobutanoate <=> (S)-2-Aceto-2-hydroxybutanoate + CO2 (R08648, EC 2.2.1.6). Catalysed by acetolactate synthase I/II/III large subunit: budB, ilvG, ilvI; acetolactate synthase I/III small subunit: ilvH; acetolactate synthase II small subunit: ilvM.
7) (S)-2-Aceto-2-hydroxybutanoate <=> (R)-3-Hydroxy-3-methyl-2-oxopentanoate (R05069, EC 1.1.1.86). Catalysed by ketol-acid reductoisomerase: ilvC.
8) (R)-3-Hydroxy-3-methyl-2-oxopentanoate <=> (R)-2,3-Dihydroxy-3-methylpentanoate. (R)-2,3-Dihydroxy-3-methylpentanoate + NADP+ <=> (R)-3-Hydroxy-3-methyl-2-oxopentanoate + NADPH + H+ (R05068, EC 1.1.1.86). Catalysed by ketol-acid reductoisomerase: ilvC.
9) (R)-2,3-Dihydroxy-3-methylpentanoate => (S)-3-Methyl-2-oxopentanoic acid. (R)-2,3-Dihydroxy-3-methylpentanoate <=> (S)-3-Methyl-2-oxopentanoic acid + H2O (R05070, EC 4.2.1.9). Catalysed by dihydroxy-acid dehydratase: ilvD.
10) (S)-3-Methyl-2-oxopentanoic acid => L-Isoleucine. L-Isoleucine + 2-Oxoglutarate <=> (S)-3-Methyl-2-oxopentanoic acid + L-Glutamate (R02199, EC 2.6.1.42). Catalysed by branched-chain amino acid aminotransferase: ilvE, EAM_2126.

Reaction sequence 2
1) 3-Methyl-2-oxobutanoic acid + Acetyl-CoA => alpha-Isopropylmalate. alpha-Isopropylmalate + CoA <=> Acetyl-CoA + 3-Methyl-2-oxobutanoic acid + H2O (R01213, EC 2.3.3.13). Catalysed by 2-isopropylmalate synthase: leuA (EAM_0683).
2) alpha-Isopropylmalate <=> (2R,3S)-3-Isopropylmalate. alpha-Isopropylmalate <=> 2-Isopropylmaleate + H2O (R03968, EC 4.2.1.33). Catalysed by 3-isopropylmalate/(R)-2-methylmalate dehydratase large subunit: leuC (EAM_0681); 3-isopropylmalate/(R)-2-methylmalate dehydratase small subunit: leuD (EAM_0680). Then: (2R,3S)-3-Isopropylmalate <=> 2-Isopropylmaleate + H2O (R04001, EC 4.2.1.33). Catalysed by 3-isopropylmalate/(R)-2-methylmalate dehydratase large subunit: leuC; 3-isopropylmalate/(R)-2-methylmalate dehydratase small subunit: leuD.
3) (2R,3S)-3-Isopropylmalate => 4-Methyl-2-oxopentanoate. (2R,3S)-3-Isopropylmalate + NAD+ <=> (2S)-2-Isopropyl-3-oxosuccinate + NADH + H+ (R04426, EC 1.1.1.85). Catalysed by 3-isopropylmalate dehydrogenase: leuB (EAM_0682). Then: 4-Methyl-2-oxopentanoate + CO2 <=> (2S)-2-Isopropyl-3-oxosuccinate (R01652). Non-enzymatic.

Reaction sequence 3 (genes listed for only part of it)
1) Pyruvate => (R)-2-Methylmalate. Reaction R07399. No gene is listed for this step.
2) (R)-2-Methylmalate => 2-Methylmaleate. (R)-2-Methylmalate <=> 2-Methylmaleate + H2O (R03896, EC 4.2.1.35). Catalysed by 3-isopropylmalate/(R)-2-methylmalate dehydratase large subunit: leuC; 3-isopropylmalate/(R)-2-methylmalate dehydratase small subunit: leuD.
3) 2-Methylmaleate => D-erythro-3-Methylmalate. 2-Methylmaleate + H2O <=> D-erythro-3-Methylmalate (R03898, EC 4.2.1.35). Catalysed by 3-isopropylmalate/(R)-2-methylmalate dehydratase large subunit: leuC; 3-isopropylmalate/(R)-2-methylmalate dehydratase small subunit: leuD.
4) D-erythro-3-Methylmalate => 2-Oxobutanoate. 2-Oxobutanoate + CO2 + NADH + H+ <=> D-erythro-3-Methylmalate + NAD+ (R00994, EC 1.1.1.85). Catalysed by 3-isopropylmalate dehydrogenase: leuB.

Further reactions
- L-Threonine => 2-Oxobutanoate. L-Threonine <=> 2-Oxobutanoate + Ammonia (R00996, EC 4.3.1.19). Catalysed by threonine dehydratase: ilvA (EAM_0155).
- 3-Methyl-2-oxobutanoic acid <=> L-Valine. L-Valine + Pyruvate <=> 3-Methyl-2-oxobutanoic acid + L-Alanine (R01215, EC 2.6.1.66). Catalysed by valine--pyruvate aminotransferase: avtA (EAM_3445); alanine-synthesizing transaminase: EAM_2294.
- L-Leucine <=> 4-Methyl-2-oxopentanoate. L-Leucine + 2-Oxoglutarate <=> 4-Methyl-2-oxopentanoate + L-Glutamate (R01090, EC 2.6.1.42). Catalysed by branched-chain amino acid aminotransferase: ilvE, EAM_2126.

Compounds on the reference map, across all species
Pyruvate; Acetyl-CoA; 2-Oxobutanoate; L-Leucine; 3-Methyl-2-oxobutanoic acid; L-Valine; L-Threonine; 4-Methyl-2-oxopentanoate; L-Isoleucine; (S)-3-Methyl-2-oxopentanoic acid; 2-Methylmaleate; alpha-Isopropylmalate; (R)-2-Methylmalate; 2-Isopropylmaleate; 3-Hydroxy-3-methyl-2-oxobutanoic acid; (2S)-2-Isopropyl-3-oxosuccinate; (R)-2,3-Dihydroxy-3-methylbutanoate; (2R,3S)-3-Isopropylmalate; (S)-2-Aceto-2-hydroxybutanoate; (R)-2,3-Dihydroxy-3-methylpentanoate; (S)-2-Acetolactate; D-erythro-3-Methylmalate; (R)-3-Hydroxy-3-methyl-2-oxopentanoate

Name of this pathway: Valine, leucine and isoleucine biosynthesis - Erwinia amylovora ATCC 49946
KEGG pathway eay00290
Class: Metabolism > Amino acid metabolism

Modules complete in this genome
- Valine/isoleucine biosynthesis, pyruvate => valine / 2-oxobutanoate => isoleucine (M00019)
- Isoleucine biosynthesis, threonine => 2-oxobutanoate => isoleucine (M00570)
- Leucine biosynthesis, 2-oxoisovalerate => 2-oxoisocaproate (M00432)

Related pathways
- Glycine, serine and threonine metabolism; Valine, leucine and isoleucine degradation; Pyruvate metabolism
